Lipoprotein biosynthesis (signal peptide cleavage) in Mycolicibacterium iranicum

Class: Protein modification. Proteins placed by automatic annotation (unreviewed entries).

Other members. Genes: lspA (FHR72_002019, A0A839QDJ4)
